# External stimuli response > gravity > sensing and signalling > transcription factor (SCR)

Organism: Aegilops tauschii
Source: MapMan bin assignment (PLAZA 5.0)

Genes assigned to this bin (1):
- AET4Gv20262400

Identifier: 26.3.1.5
Parent bin: External stimuli response > gravity > sensing and signalling
